Pathway: Pentose phosphate pathway - Flavobacterium anhuiense
KEGG pathway fjg00030
Organism: Flavobacterium anhuiense (Prokaryotes > Bacteria > Bacteroidota > Flavobacterium)
Projected from a reference pathway through KEGG orthologs, so not all of it need apply to this organism.
Class: Metabolism > Carbohydrate metabolism

The pentose phosphate pathway is a process of glucose turnover that produces NADPH as reducing equivalents and pentoses as essential parts of nucleotides. There are two different phases in the pathway. One is irreversible oxidative phase in which glucose-6P is converted to ribulose-5P by oxidative decarboxylation, and NADPH is generated. The other is reversible non-oxidative phase in which phosphorylated sugars are interconverted to generate xylulose-5P, ribulose-5P, and ribose-5P. Phosphoribosyl pyrophosphate (PRPP) formed from ribose-5P is an activated compound used in the biosynthesis of histidine and purine/pyrimidine nucleotides. This pathway map also shows the Entner-Doudoroff pathway where 6-P-gluconate is dehydrated and then cleaved into pyruvate and glyceraldehyde-3P.

Pentose phosphate pathway (Pentose phosphate cycle) (module M00004, complete in this genome)
Step 1: beta-D-Glucose 6-phosphate => D-Glucono-1,5-lactone 6-phosphate. beta-D-Glucose 6-phosphate + NADP+ <=> D-Glucono-1,5-lactone 6-phosphate + NADPH + H+ (R02736, EC 1.1.1.363, 1.1.1.49). Catalysed by glucose-6-phosphate 1-dehydrogenase: zwf (BB050_04096). Alternatively: beta-D-Glucose 6-phosphate + NAD+ <=> D-Glucono-1,5-lactone 6-phosphate + NADH + H+ (R10907, EC 1.1.1.363). Catalysed by glucose-6-phosphate 1-dehydrogenase: zwf.
Step 2: D-Glucono-1,5-lactone 6-phosphate => 6-Phospho-D-gluconate. D-Glucono-1,5-lactone 6-phosphate + H2O <=> 6-Phospho-D-gluconate (R02035, EC 3.1.1.31). Catalysed by 6-phosphogluconolactonase: pgl_6 (BB050_04097); 6-phosphogluconolactonase: pgl_1 (BB050_00195), pgl_2 (BB050_02892).
Step 3: 6-Phospho-D-gluconate => D-Ribulose 5-phosphate. 6-Phospho-D-gluconate + NADP+ <=> D-Ribulose 5-phosphate + CO2 + NADPH + H+ (R01528, EC 1.1.1.44). Catalysed by 6-phosphogluconate dehydrogenase: gndA (BB050_04095). Alternatively: 6-Phospho-D-gluconate + NAD+ <=> D-Ribulose 5-phosphate + CO2 + NADH + H+ (R10221, EC 1.1.1.343). Catalysed by 6-phosphogluconate dehydrogenase: gndA.
Step 4: D-Ribulose 5-phosphate <=> D-Xylulose 5-phosphate (R01529, EC 5.1.3.1). Catalysed by ribulose-phosphate 3-epimerase: rpe (BB050_01183).
Step 5: From the product of step 3: D-Ribulose 5-phosphate <=> D-Ribose 5-phosphate. D-Ribose 5-phosphate <=> D-Ribulose 5-phosphate (R01056, EC 5.3.1.6). Catalysed by ribose 5-phosphate isomerase B: rpiB (BB050_01589).
Step 6: D-Ribose 5-phosphate + D-Xylulose 5-phosphate <=> Sedoheptulose 7-phosphate + D-Glyceraldehyde 3-phosphate. Sedoheptulose 7-phosphate + D-Glyceraldehyde 3-phosphate <=> D-Ribose 5-phosphate + D-Xylulose 5-phosphate (R01641, EC 2.2.1.1). Catalysed by transketolase: dxs_2 (BB050_02457), tkt_1 (BB050_02458), tkt_2 (BB050_03108).
Step 7: Sedoheptulose 7-phosphate + D-Glyceraldehyde 3-phosphate <=> D-Erythrose 4-phosphate + D-Fructose 6-phosphate (R08575, EC 2.2.1.2). Catalysed by transaldolase: tal_1 (BB050_00596), tal_2 (BB050_03024).
Step 8: D-Erythrose 4-phosphate + D-Xylulose 5-phosphate <=> D-Fructose 6-phosphate + D-Glyceraldehyde 3-phosphate. D-Fructose 6-phosphate + D-Glyceraldehyde 3-phosphate <=> D-Erythrose 4-phosphate + D-Xylulose 5-phosphate (R01067, EC 2.2.1.1). Catalysed by transketolase: dxs_2, tkt_1, tkt_2.
Step 9: D-Fructose 6-phosphate <=> alpha-D-Glucose 6-phosphate. alpha-D-Glucose 6-phosphate <=> D-Fructose 6-phosphate (R13199, EC 5.3.1.9). Catalysed by glucose-6-phosphate isomerase: pgi (BB050_01826).
Step 10: alpha-D-Glucose 6-phosphate <=> beta-D-Glucose 6-phosphate (R02739, EC 5.3.1.9). Catalysed by glucose-6-phosphate isomerase: pgi.

Formaldehyde assimilation, ribulose monophosphate pathway (module M00345, partly present)
Step 1: D-Ribulose 5-phosphate + Formaldehyde <=> D-arabino-Hex-3-ulose 6-phosphate. Reaction R05338. No gene is listed for this step.
Step 2: D-arabino-Hex-3-ulose 6-phosphate <=> D-Fructose 6-phosphate. Reaction R05339. No gene is listed for this step.
Step 3: D-Fructose 6-phosphate => D-Fructose 1,6-bisphosphate. ATP + D-Fructose 6-phosphate <=> ADP + D-Fructose 1,6-bisphosphate (R00756, EC 2.7.1.11). Catalysed by 6-phosphofructokinase 1: pfkA (BB050_02999).
Step 4: D-Fructose 1,6-bisphosphate <=> D-Glyceraldehyde 3-phosphate. D-Fructose 1,6-bisphosphate <=> Glycerone phosphate + D-Glyceraldehyde 3-phosphate (R01068, EC 4.1.2.13). Catalysed by fructose-bisphosphate aldolase, class I: fda (BB050_01652); fructose-bisphosphate aldolase, class II: fbaA (BB050_01155).

Further reactions
  2-Dehydro-3-deoxy-6-phospho-D-gluconate <=> D-Glyceraldehyde 3-phosphate + Pyruvate (R05605, EC 4.1.2.14). Catalysed by 2-dehydro-3-deoxyphosphogluconate aldolase / (4S)-4-hydroxy-2-oxoglutarate aldolase: kdgA_1 (BB050_03224), kdgA_2 (BB050_03278).
  D-Ribose 5-phosphate <=> 5-Phospho-alpha-D-ribose 1-diphosphate. ATP + D-Ribose 5-phosphate <=> AMP + 5-Phospho-alpha-D-ribose 1-diphosphate (R01049, EC 2.7.6.1). Catalysed by ribose-phosphate pyrophosphokinase: prs (BB050_01475), prs2 (BB050_01808).
  2-Dehydro-3-deoxy-D-gluconate => 2-Dehydro-3-deoxy-6-phospho-D-gluconate. ATP + 2-Dehydro-3-deoxy-D-gluconate <=> ADP + 2-Dehydro-3-deoxy-6-phospho-D-gluconate (R01541, EC 2.7.1.45). Catalysed by 2-dehydro-3-deoxygluconokinase: kdgK (BB050_03223).
  D-Glyceraldehyde 3-phosphate => 3-Phospho-D-glycerate. D-Glyceraldehyde 3-phosphate + NADP+ + H2O <=> 3-Phospho-D-glycerate + NADPH + H+ (R01058, EC 1.2.1.9). Catalysed by glyceraldehyde-3-phosphate dehydrogenase (NADP+): gapN (BB050_02699).
  D-Fructose 1,6-bisphosphate => D-Fructose 6-phosphate. D-Fructose 1,6-bisphosphate + H2O <=> D-Fructose 6-phosphate + Orthophosphate (R00762, EC 3.1.3.11). Catalysed by fructose-1,6-bisphosphatase I: fbp (BB050_01989).
  alpha-D-Glucose 6-phosphate <=> beta-D-Fructose 6-phosphate (R02740, EC 5.3.1.9). Catalysed by glucose-6-phosphate isomerase: pgi.
  D-Glucono-1,5-lactone => D-Gluconic acid. D-Glucono-1,5-lactone + H2O <=> D-Gluconic acid (R01519, EC 3.1.1.17). Catalysed by gluconolactonase: gnl (BB050_03191).
  alpha-D-Ribose 1-phosphate <=> D-Ribose 5-phosphate (R01057, EC 5.4.2.2). Catalysed by phosphoglucomutase: pgcA (BB050_02392).
  2-Deoxy-D-ribose 5-phosphate <=> D-Glyceraldehyde 3-phosphate. 2-Deoxy-D-ribose 5-phosphate <=> D-Glyceraldehyde 3-phosphate + Acetaldehyde (R01066, EC 4.1.2.4). Catalysed by deoxyribose-phosphate aldolase: deoC1 (BB050_00954).

Modules complete in this genome
  Pentose phosphate pathway (Pentose phosphate cycle) (M00004)
  PRPP biosynthesis, ribose-5P => PRPP (M00005)
  Pentose phosphate pathway, oxidative phase, glucose-6P => ribulose-5P (M00006)
  Pentose phosphate pathway, non-oxidative phase, fructose-6P => ribose-5P (M00007)
  Galacturonate degradation, bacteria, galacturonate => pyruvate + glyceraldehyde-3P (M00631)
